Alanine, aspartate and glutamate metabolism - Candidatus Fermentithermobacillus carboniphilus
KEGG pathway fcz00250
Organism: Candidatus Fermentithermobacillus carboniphilus (Prokaryotes > Bacteria > other Bacillota > Fermentithermobacillus)
Derived from the reference map by orthology, which does not show that the pathway is active here.
Only part of this genome's gene assignments is listed here.
Class: Metabolism > Amino acid metabolism

[Reactions]
- L-Glutamate <=> Ammonia + 2-Oxoglutarate. L-Glutamate + NADP+ + H2O <=> 2-Oxoglutarate + Ammonia + NADPH + H+ (R00248, EC 1.4.1.13). Catalysed by glutamate synthase (NADPH) small chain: gltA (IMF26_02305).
- L-Glutamine + 2-Oxoglutarate => L-Glutamate. 2 L-Glutamate + NADP+ <=> L-Glutamine + 2-Oxoglutarate + NADPH + H+ (R00114, EC 1.4.1.13). Catalysed by glutamate synthase (NADPH) small chain: gltA.
- L-Glutamate => L-Glutamine. ATP + L-Glutamate + Ammonia <=> ADP + Orthophosphate + L-Glutamine (R00253, EC 6.3.1.2). Catalysed by glutamine synthetase: glnA (IMF26_00560).
- L-Glutamine => Ammonia + L-Glutamate. L-Glutamine + H2O <=> L-Glutamate + Ammonia (R00256, EC 3.5.1.2, 6.3.5.5). Catalysed by carbamoyl-phosphate synthase large subunit: carB (IMF26_05120); carbamoyl-phosphate synthase small subunit: carA (IMF26_05115); phosphoribosylformylglycinamidine synthase subunit PurQ / glutaminase: purQ (IMF26_02700).
- L-Glutamine => Carbamoyl phosphate. 2 ATP + L-Glutamine + HCO3- + H2O <=> 2 ADP + Orthophosphate + L-Glutamate + Carbamoyl phosphate (R00575, EC 6.3.5.5). Catalysed by carbamoyl-phosphate synthase large subunit: carB; carbamoyl-phosphate synthase small subunit: carA.
- Pyruvate => L-Alanine. L-Alanine + NAD+ + H2O <=> Pyruvate + Ammonia + NADH + H+ (R00396, EC 1.4.1.1). Catalysed by alanine dehydrogenase: ald (IMF26_02185).
- L-Alanine => Pyruvate. L-Alanine + Glyoxylate <=> Pyruvate + Glycine (R00369, EC 2.6.1.44). Catalysed by alanine-glyoxylate transaminase / serine-glyoxylate transaminase / serine-pyruvate transaminase: IMF26_03145.
- L-Aspartate <=> Oxaloacetate. L-Aspartate + 2-Oxoglutarate <=> Oxaloacetate + L-Glutamate (R00355, EC 2.6.1.1). Catalysed by aspartate aminotransferase: IMF26_03095.
- L-Aspartate <=> D-Aspartate (R00491, EC 5.1.1.13). Catalysed by aspartate racemase: IMF26_11045.
- L-Aspartate => N6-(1,2-Dicarboxyethyl)-AMP. GTP + IMP + L-Aspartate <=> GDP + Orthophosphate + N6-(1,2-Dicarboxyethyl)-AMP (R01135, EC 6.3.4.4). Catalysed by adenylosuccinate synthase: IMF26_09240.
- N-(L-Arginino)succinate => Fumarate. N-(L-Arginino)succinate <=> Fumarate + L-Arginine (R01086, EC 4.3.2.1). Catalysed by argininosuccinate lyase: argH (IMF26_01230).
